Cell wall organisation > cellulose > cellulose modification > class-B endo-1,4-beta-glucanase
Helianthus annuus, MapMan bin assignment (PLAZA 5.0)

Identifier: 21.1.3.1
Parent bin: Cell wall organisation > cellulose > cellulose modification

Genes assigned to this bin (6):
HanXRQChr06g0167691 HanXRQChr09g0266851 HanXRQChr10g0284851 HanXRQChr12g0377741 HanXRQChr15g0465551 HanXRQChr17g0566861
